Organism: Candidozyma haemuli. Proteins placed by automatic annotation (unreviewed entries).

Sub-pathway: D-ribose 5-phosphate from D-ribulose 5-phosphate (non-oxidative stage)
Step 1 of 1: ribose-5-phosphate isomerase (EC 5.3.1.6). Genes: CXQ85_000193 (A0A2V1ATT7)
  aldehydo-D-ribose 5-phosphate = D-ribulose 5-phosphate [RHEA:14657]

Sub-pathway: D-glyceraldehyde 3-phosphate and beta-D-fructose 6-phosphate from D-ribose 5-phosphate and D-xylulose 5-phosphate (non-oxidative stage)
Step 2 of 3: transaldolase (EC 2.2.1.2). Genes: CXQ85_000592 (A0A2V1AU51)
  D-sedoheptulose 7-phosphate + D-glyceraldehyde 3-phosphate = D-erythrose 4-phosphate + beta-D-fructose 6-phosphate [RHEA:17053]

Sub-pathway: D-ribulose 5-phosphate from D-glucose 6-phosphate (oxidative stage)
Step 1 of 3: glucose-6-phosphate dehydrogenase (NADP(+)) (EC 1.1.1.49); glucose-6-phosphate dehydrogenase [NAD(P)(+)] (EC 1.1.1.363). Genes: CXQ85_003738 (A0A2V1AZX0)
  D-glucose 6-phosphate + NADP(+) = 6-phospho-D-glucono-1,5-lactone + NADPH + H(+) [RHEA:15841]
Step 3 of 3: phosphogluconate dehydrogenase (NADP(+)-dependent, decarboxylating) (EC 1.1.1.44). Genes: CXQ85_005156 (A0A2V1AXR0)
  6-phospho-D-gluconate + NADP(+) = D-ribulose 5-phosphate + CO2 + NADPH [RHEA:10116]

Sub-pathway: D-xylulose 5-phosphate from D-ribulose 5-phosphate (non-oxidative stage)
Step 1 of 1: ribulose-phosphate 3-epimerase (EC 5.1.3.1). Genes: CXQ85_001103 (A0A2V1ANK4)
  D-ribulose 5-phosphate = D-xylulose 5-phosphate [RHEA:13677]

Pathway: pentose phosphate pathway (carbohydrate degradation) in Candidozyma haemuli.
